Gut microbiome atlas model msp_1143: Vitamin B6 metabolism
Organism: unclassified Oscillibacter (metagenomic species pangenome msp_1143)
5 reactions.
The model file names no subsystems; reactions are grouped by the subsystem or pathway that their identifiers have in BiGG, VMH, KEGG or MetaCyc, so a group may be only a fragment of its pathway.

- ATP + Pyridoxal -> ADP + Pyridoxal phosphate in the cytosol. ATP:pyridoxal 5'-phosphotransferase (EC 2.7.1.35), no gene assigned.
- ATP + Pyridoxol -> ADP + Pyridoxine phosphate in the cytosol. ATP:pyridoxal 5'-phosphotransferase (EC 2.7.1.35), no gene assigned.
- ATP + PM -> ADP + Pyridoxamine phosphate in the cytosol. ATP:pyridoxal 5'-phosphotransferase (EC 2.7.1.35), no gene assigned.
- 2-Oxoglutarate + 4-(Phosphonooxy)-threonine <-> L-Glutamate + 2-Oxo-3-hydroxy-4-phosphobutanoate in the cytosol. O-Phospho-4-hydroxy-L-threonine:2-oxoglutarate aminotransferase (EC 2.6.1.52), no gene assigned.
- H2O + 4-(Phosphonooxy)-threonine -> Phosphate + H+ + 4-Hydroxy-L-threonine in the cytosol. O-Phospho-4-hydroxy-L-threonine phospho-lyase (adding water) (EC 4.2.3.1), no gene assigned.